Organism: Pedobacter metabolipauper. Proteins placed by automatic annotation (unreviewed entries).

Sub-pathway: isopentenyl diphosphate from 1-deoxy-D-xylulose 5-phosphate
Step 1 of 6: 1-deoxy-D-xylulose-5-phosphate reductoisomerase (EC 1.1.1.267). Genes: dxr (ATK78_3008, A0A4R6SWH9)
  2-C-methyl-D-erythritol 4-phosphate + NADP(+) = 1-deoxy-D-xylulose 5-phosphate + NADPH + H(+) [RHEA:13717]
Step 2 of 6: 2-C-methyl-D-erythritol 4-phosphate cytidylyltransferase (EC 2.7.7.60). Genes: ispD (ATK78_0239, A0A4R6SX77)
  2-C-methyl-D-erythritol 4-phosphate + CTP + H(+) = 4-CDP-2-C-methyl-D-erythritol + diphosphate [RHEA:13429]
Step 3 of 6: 4-(cytidine 5'-diphospho)-2-C-methyl-D-erythritol kinase (EC 2.7.1.148). Genes: ispE (ATK78_4048, A0A4R6SRH4)
  4-CDP-2-C-methyl-D-erythritol + ATP = 4-CDP-2-C-methyl-D-erythritol 2-phosphate + ADP + H(+) [RHEA:18437]
Step 4 of 6: 2-C-methyl-D-erythritol 2,4-cyclodiphosphate synthase (EC 4.6.1.12). Genes: ispF (ATK78_1984, A0A4R6SZ67)
  4-CDP-2-C-methyl-D-erythritol 2-phosphate = 2-C-methyl-D-erythritol 2,4-cyclic diphosphate + CMP [RHEA:23864]
Step 5 of 6: (E)-4-hydroxy-3-methylbut-2-enyl-diphosphate synthase (flavodoxin) (EC 1.17.7.3); (E)-4-hydroxy-3-methylbut-2-enyl-diphosphate synthase (ferredoxin) (EC 1.17.7.1). Genes: ispG (ATK78_3257, A0A4R6SWC7)
  (2E)-4-hydroxy-3-methylbut-2-enyl diphosphate + oxidized [flavodoxin] + H2O + 2 H(+) = 2-C-methyl-D-erythritol 2,4-cyclic diphosphate + reduced [flavodoxin] [RHEA:43604]
  (2E)-4-hydroxy-3-methylbut-2-enyl diphosphate + 2 oxidized [2Fe-2S]-[ferredoxin] + H2O = 2-C-methyl-D-erythritol 2,4-cyclic diphosphate + 2 reduced [2Fe-2S]-[ferredoxin] + H(+) [RHEA:26119]
Step 6 of 6: 4-hydroxy-3-methylbut-2-enyl diphosphate reductase (EC 1.17.7.4). Genes: ispH (ATK78_2532, A0A4R6SY10)
  dimethylallyl diphosphate + 2 oxidized [2Fe-2S]-[ferredoxin] + H2O = (2E)-4-hydroxy-3-methylbut-2-enyl diphosphate + 2 reduced [2Fe-2S]-[ferredoxin] + 2 H(+) [RHEA:24825]
  isopentenyl diphosphate + 2 oxidized [2Fe-2S]-[ferredoxin] + H2O = (2E)-4-hydroxy-3-methylbut-2-enyl diphosphate + 2 reduced [2Fe-2S]-[ferredoxin] + 2 H(+) [RHEA:24488]

Pathway: isopentenyl diphosphate biosynthesis via DXP pathway (isoprenoid biosynthesis) in Pedobacter metabolipauper.
